Pathway: Porphyrin metabolism - Rana temporaria (common frog)
KEGG pathway rtem00860
Organism: Rana temporaria (common frog) (Eukaryotes > Animals > Amphibians > Anura)
The steps and any description are KEGG's general ones. This genome's genes are matched to them by orthology.
Class: Metabolism > Metabolism of cofactors and vitamins

Porphyrins are a group of chemical compounds with the backbone ring structure consisting of four linked pyrrole units. Metal complexes of porphyrins, as well as those of corrinoids with the one-carbon shorter ring structure, play important biological roles. They include iron-containing heme, magnesium-containing chlorophyll, nickel-containing coenzyme F430 and cobalt-containing cobamide (such as vitamin B12 coenzyme) as shown in this map.

Heme biosynthesis, animals and fungi, glycine => heme (module M00868, complete in this genome):
1. Glycine => 5-Aminolevulinate. Succinyl-CoA + Glycine <=> 5-Aminolevulinate + CoA + CO2 (R00830, EC 2.3.1.37). Catalysed by 5-aminolevulinate synthase: ALAS2 (120913133), ALAS1 (120922742).
2. 5-Aminolevulinate => Porphobilinogen. 2 5-Aminolevulinate <=> Porphobilinogen + 2 H2O (R00036, EC 4.2.1.24). Catalysed by porphobilinogen synthase: ALAD (120913951).
3. Porphobilinogen => Hydroxymethylbilane. 4 Porphobilinogen + H2O <=> Hydroxymethylbilane + 4 Ammonia (R00084, EC 2.5.1.61). Catalysed by hydroxymethylbilane synthase: HMBS (120915195).
4. Hydroxymethylbilane => Uroporphyrinogen III. Hydroxymethylbilane <=> Uroporphyrinogen III + H2O (R03165, EC 4.2.1.75). Catalysed by uroporphyrinogen-III synthase: UROS (120946757).
5. Uroporphyrinogen III => Coproporphyrinogen III. Uroporphyrinogen III <=> Coproporphyrinogen III + 4 CO2 (R03197, EC 4.1.1.37). Catalysed by uroporphyrinogen decarboxylase: UROD (120921876).
6. Coproporphyrinogen III => Protoporphyrinogen IX. Coproporphyrinogen III + Oxygen <=> Protoporphyrinogen IX + 2 CO2 + 2 H2O (R03220, EC 1.3.3.3). Catalysed by coproporphyrinogen III oxidase: CPOX (120927794).
7. Protoporphyrinogen IX => Protoporphyrin. Protoporphyrinogen IX + 3 Oxygen <=> Protoporphyrin + 3 Hydrogen peroxide (R03222, EC 1.3.3.4). Catalysed by protoporphyrinogen/coproporphyrinogen III oxidase: PPOX (120921075).
8. Protoporphyrin => Heme. Protoporphyrin + Fe2+ <=> Heme + 2 H+ (R00310, EC 4.98.1.1). Catalysed by protoporphyrin/coproporphyrin ferrochelatase: FECH (120927081).

Heme biosynthesis, bacteria, glutamyl-tRNA => coproporphyrin III => heme (module M00926, partly present):
1. L-Glutamyl-tRNA(Glu) => (S)-4-Amino-5-oxopentanoate. Reaction R04109. No gene is listed for this step.
2. (S)-4-Amino-5-oxopentanoate => 5-Aminolevulinate. Reaction R02272. No gene is listed for this step.
3. 5-Aminolevulinate => Porphobilinogen. Reaction R00036 (ALAD), as in step 2 of module M00868.
4. Porphobilinogen => Hydroxymethylbilane. Reaction R00084 (HMBS), as in step 3 of module M00868.
5. Hydroxymethylbilane => Uroporphyrinogen III. Reaction R03165 (UROS), as in step 4 of module M00868.
6. Uroporphyrinogen III => Coproporphyrinogen III. Reaction R03197 (UROD), as in step 5 of module M00868.
7. Coproporphyrinogen III => Coproporphyrin III. Coproporphyrinogen III + 3 Oxygen <=> Coproporphyrin III + 3 Hydrogen peroxide (R04178, EC 1.3.3.15). Catalysed by protoporphyrinogen/coproporphyrinogen III oxidase: PPOX.
8. Coproporphyrin III => Fe-coproporphyrin III. Fe-coproporphyrin III + 2 H+ <=> Coproporphyrin III + Fe2+ (R11329, EC 4.99.1.9). Catalysed by protoporphyrin/coproporphyrin ferrochelatase: FECH.
9. Fe-coproporphyrin III => Heme. Reaction R11522. No gene is listed for this step.

Further reactions:
  L-Glutamate => L-Glutamyl-tRNA(Glu). tRNA(Glu) + L-Glutamate + ATP <=> L-Glutamyl-tRNA(Glu) + Diphosphate + AMP (R05578, EC 6.1.1.17). Catalysed by glutamyl-tRNA synthetase: EARS2 (120943351); bifunctional glutamyl/prolyl-tRNA synthetase: EPRS1 (120937890).
  Cob(II)yrinate a,c diamide => Adenosyl cobyrinate a,c diamide. 2 ATP + 2 Cob(II)yrinate a,c diamide + [Reduced NADPH---hemoprotein reductase] <=> 2 Triphosphate + 2 Adenosyl cobyrinate a,c diamide + [Oxidized NADPH---hemoprotein reductase] (R12184, EC 2.5.1.17). Catalysed by cob(I)alamin adenosyltransferase: MMAB (120938073).
  Cob(I)yrinate a,c diamide => Adenosyl cobyrinate a,c diamide. Cob(I)yrinate a,c diamide + ATP <=> Adenosyl cobyrinate a,c diamide + Triphosphate (R05220, EC 2.5.1.17). Catalysed by cob(I)alamin adenosyltransferase: MMAB.
  Uroporphyrinogen I => Coproporphyrinogen I. Uroporphyrinogen I <=> Coproporphyrinogen I + 4 CO2 (R04972, EC 4.1.1.37). Catalysed by uroporphyrinogen decarboxylase: UROD.
  Heme <=> Biliverdin + Fe2+. Heme + 3 [Reduced NADPH---hemoprotein reductase] + 3 Oxygen <=> Biliverdin + CO + Fe2+ + 3 [Oxidized NADPH---hemoprotein reductase] + 3 H2O (R00311, EC 1.14.14.18). Catalysed by heme oxygenase 1: HMOX1 (120945509); heme oxygenase 2: HMOX2 (120943138).
  Fe2+ => Fe3+. Oxygen + 4 Fe2+ + 4 H+ <=> 4 Fe3+ + 2 H2O (R00078, EC 1.16.3.1). Catalysed by ferritin heavy chain: 120915335, 120915336, 120915337, 120915338, 120915340, 120915341, 120915342, FTH1 (120917254), 120939684; ceruloplasmin: 120935649, CP (120936603); hephaestin: HEPHL1 (120928993); frataxin: FXN (120943548).
  Biliverdin => Bilirubin. Bilirubin + NAD+ <=> Biliverdin + NADH + H+ (R02391, EC 1.3.1.24). Catalysed by biliverdin reductase: BLVRA (120940417); biliverdin reductase / flavin reductase: BLVRB (120913299).
  Bilirubin => Bilirubin beta-diglucuronide. 2 UDP-glucuronate + Bilirubin <=> 2 UDP + Bilirubin beta-diglucuronide (R02389, EC 2.4.1.17). Catalysed by glucuronosyltransferase: 120915433, 120942718, 120943901, 120944433.
  Bilirubin beta-diglucuronide => D-Urobilinogen. Bilirubin beta-diglucuronide + 2 H2O + 3 Reduced acceptor <=> D-Urobilinogen + 2 D-Glucuronate + 3 Acceptor (R04979, EC 3.2.1.31). Catalysed by beta-glucuronidase: GUSB (120926640).
  Biliverdin => Bilirubin. Bilirubin + NADP+ <=> Biliverdin + NADPH + H+ (R02393, EC 1.3.1.24). Catalysed by biliverdin reductase: BLVRA; biliverdin reductase / flavin reductase: BLVRB.
  Heme => Cytochrome c. Cytochrome c <=> Apocytochrome c + Heme (R02480, EC 4.4.1.17). Catalysed by cytochrome c heme-lyase: 120945650.
  Heme => Heme O. Heme + H2O + trans,trans-Farnesyl diphosphate <=> Heme O + Diphosphate (R07411, EC 2.5.1.141). Catalysed by heme o synthase: 120919091.
  Heme O => Heme A. Heme O + H2O + 2 Acceptor <=> Heme A + 2 Reduced acceptor (R07412, EC 1.17.99.9). Catalysed by heme a synthase: COX15 (120946678).
  Cob(I)alamin => Cobamide coenzyme. ATP + Cob(I)alamin <=> Triphosphate + Cobamide coenzyme (R01492, EC 2.5.1.17). Catalysed by cob(I)alamin adenosyltransferase: MMAB.
  Cobinamide => Adenosyl cobinamide. ATP + Cobinamide <=> Triphosphate + Adenosyl cobinamide (R07268, EC 2.5.1.17). Catalysed by cob(I)alamin adenosyltransferase: MMAB.

Modules complete in this genome:
  Heme biosynthesis, animals and fungi, glycine => heme (M00868)
